# Riboflavin metabolism - Burkholderia pseudomallei 1710b
KEGG pathway bpm00740
Organism: Burkholderia pseudomallei 1710b (Prokaryotes > Bacteria > Betaproteobacteria > Burkholderia)
Derived from the reference map by orthology, which does not show that the pathway is active here.
Class: Metabolism > Metabolism of cofactors and vitamins

Riboflavin biosynthesis, plants and bacteria, GTP => riboflavin/FMN/FAD (module M00125, partly present):
Step 1: GTP => 2,5-Diamino-6-(5-phospho-D-ribosylamino)pyrimidin-4(3H)-one. GTP + 4 H2O <=> Formate + 2,5-Diamino-6-(5-phospho-D-ribosylamino)pyrimidin-4(3H)-one + 2 Orthophosphate (R00425, EC 3.5.4.25). Catalysed by GTP cyclohydrolase II: toxB (BURPS1710b_A0081), ribA (BURPS1710b_A2481); 3,4-dihydroxy 2-butanone 4-phosphate synthase / GTP cyclohydrolase II: ribBA (BURPS1710b_3102).
Step 2: 2,5-Diamino-6-(5-phospho-D-ribosylamino)pyrimidin-4(3H)-one => 5-Amino-6-(5'-phosphoribosylamino)uracil. 2,5-Diamino-6-(5-phospho-D-ribosylamino)pyrimidin-4(3H)-one + H2O <=> 5-Amino-6-(5'-phosphoribosylamino)uracil + Ammonia (R03459, EC 3.5.4.26). Catalysed by diaminohydroxyphosphoribosylaminopyrimidine deaminase / 5-amino-6-(5-phosphoribosylamino)uracil reductase: ribD (BURPS1710b_3100), ribD (BURPS1710b_A0085).
Step 3: 5-Amino-6-(5'-phosphoribosylamino)uracil => 5-Amino-6-(5'-phospho-D-ribitylamino)uracil. 5-Amino-6-(5'-phospho-D-ribitylamino)uracil + NADP+ <=> 5-Amino-6-(5'-phosphoribosylamino)uracil + NADPH + H+ (R03458, EC 1.1.1.193). Catalysed by diaminohydroxyphosphoribosylaminopyrimidine deaminase / 5-amino-6-(5-phosphoribosylamino)uracil reductase: ribD.
Step 4: 5-Amino-6-(5'-phospho-D-ribitylamino)uracil => 5-Amino-6-(1-D-ribitylamino)uracil. Reaction R07280. No gene is listed for this step.
Step 5: New starting compound: D-Ribulose 5-phosphate => L-3,4-Dihydroxybutan-2-one 4-phosphate. D-Ribulose 5-phosphate <=> L-3,4-Dihydroxybutan-2-one 4-phosphate + Formate (R07281, EC 4.1.99.12). Catalysed by 3,4-dihydroxy 2-butanone 4-phosphate synthase: ribB (BURPS1710b_0895); 3,4-dihydroxy 2-butanone 4-phosphate synthase / GTP cyclohydrolase II: ribBA.
Step 6: 5-Amino-6-(1-D-ribitylamino)uracil + L-3,4-Dihydroxybutan-2-one 4-phosphate => 6,7-Dimethyl-8-(D-ribityl)lumazine. 5-Amino-6-(1-D-ribitylamino)uracil + L-3,4-Dihydroxybutan-2-one 4-phosphate <=> 6,7-Dimethyl-8-(D-ribityl)lumazine + 2 H2O + Orthophosphate (R04457, EC 2.5.1.78). Catalysed by 6,7-dimethyl-8-ribityllumazine synthase: ribH (BURPS1710b_3103).
Step 7: 6,7-Dimethyl-8-(D-ribityl)lumazine => Riboflavin. 2 6,7-Dimethyl-8-(D-ribityl)lumazine <=> Riboflavin + 5-Amino-6-(1-D-ribitylamino)uracil (R00066, EC 2.5.1.9). Catalysed by riboflavin synthase: ribE (BURPS1710b_3101).
Step 8: Riboflavin => FMN. ATP + Riboflavin <=> ADP + FMN (R00549, EC 2.7.1.26). Catalysed by riboflavin kinase / FMN adenylyltransferase: ribF (BURPS1710b_1124).
Step 9: FMN => FAD. ATP + FMN <=> Diphosphate + FAD (R00161, EC 2.7.7.2). Catalysed by riboflavin kinase / FMN adenylyltransferase: ribF.

Further reactions:
  FMN => Reduced FMN. Reduced FMN + NAD+ <=> FMN + NADH + H+ (R05705, EC 1.5.1.36). Catalysed by flavin-dependent trigonelline monooxygenase, reductase component: ntaB (BURPS1710b_2215).
  Reduced FMN => Dimethylbenzimidazole. Reduced FMN + Oxygen <=> Dimethylbenzimidazole + D-Erythrose 4-phosphate + H2O (R09083, EC 1.13.11.79). Catalysed by 5,6-dimethylbenzimidazole synthase: BURPS1710b_3222.
  Dimethylallyl phosphate + Reduced FMN => Prenylated FMNH2. Dimethylallyl phosphate + Reduced FMN <=> Prenylated FMNH2 + Orthophosphate (R11225, EC 2.5.1.129). Catalysed by flavin prenyltransferase: ubiX (BURPS1710b_3606).
  FMN => Reduced FMN. Reduced FMN + NADP+ <=> FMN + NADPH + H+ (R05706, EC 1.5.1.38). Catalysed by FMN reductase: BURPS1710b_A0451.
  FAD => FADH2. FADH2 + NAD+ <=> FAD + NADH + H+ (R09748, EC 1.5.1.36). Catalysed by flavin-dependent trigonelline monooxygenase, reductase component: ntaB.
  Dimethylallyl diphosphate => Dimethylallyl phosphate. Dimethylallyl diphosphate + H2O <=> Dimethylallyl phosphate + Orthophosphate (R12896, EC 3.6.1.-). Catalysed by ADP-ribose diphosphatase: BURPS1710b_1451.
  Prenol => Dimethylallyl phosphate. Prenol + ATP <=> Dimethylallyl phosphate + ADP (R12897, EC 2.7.1.-). Catalysed by hydroxyethylthiazole kinase: BURPS1710b_A0097.

Compounds on the reference map, across all species:
FAD; GTP; FMN; D-Ribulose 5-phosphate; Dimethylallyl diphosphate; Riboflavin; Ribitol; Reduced riboflavin; 5-Amino-6-(5'-phosphoribosylamino)uracil; 2,5-Diamino-6-(5-phospho-D-ribosylamino)pyrimidin-4(3H)-one; FADH2; Prenol; Lumichrome; Reduced FMN; Dimethylbenzimidazole; 6,7-Dimethyl-8-(D-ribityl)lumazine; 5-Amino-6-(5'-phospho-D-ribitylamino)uracil; 5-Amino-6-(1-D-ribitylamino)uracil; 7-Hydroxy-6-methyl-8-ribityllumazine; L-3,4-Dihydroxybutan-2-one 4-phosphate; 2-Amino-5-formylamino-6-(5-phospho-D-ribosylamino)pyrimidin-4(3H)-one; 2,5-Diamino-6-(5-phospho-D-ribitylamino)pyrimidin-4(3H)-one; Dimethylallyl phosphate; Prenylated FMNH2

Related pathways:
  Pentose phosphate pathway; Pentose and glucuronate interconversions; Purine metabolism; Porphyrin metabolism; Terpenoid backbone biosynthesis
